Desulfurivibrio alkaliphilus AHT 2
==================================

Carbohydrate-active enzymes of this genome, by CAZy family (locus or protein name [GenBank protein]).
Taxonomy ID: 589865
Lineage: cellular organisms; Bacteria; Pseudomonadati; Thermodesulfobacteriota; Desulfobulbia; Desulfobulbales; Desulfobulbaceae; Desulfurivibrio; Desulfurivibrio alkaliphilus
Glycoside Hydrolases (GH) in 18 proteins; GlycosylTransferases (GT) in 40 proteins; Carbohydrate Esterases (CE) in 2 proteins; Carbohydrate-Binding Modules (CBM) in 7 proteins

GH3 (1): DaAHT2_2367 [ADH87032.1]
GH5 (1): DaAHT2_1023 [ADH85721.1]
GH13 (1): DaAHT2_0480 [ADH85186.1]
GH23+CBM50 (1): DaAHT2_0263 [ADH84974.1]
GH23+CBM50+CBM50+CBM50 (1): DaAHT2_1690 [ADH86382.1]
GH65 (1): DaAHT2_0141 [ADH84854.1]
GH77 (1): DaAHT2_1065 [ADH85763.1]
GH102 (1): DaAHT2_2374 [ADH87039.1]
GH103 (2): DaAHT2_1650 [ADH86343.1]; DaAHT2_2253 [ADH86918.1]
GH171 (1): DaAHT2_0978 [ADH85681.1]
GHnc (2): DaAHT2_0866 [ADH85570.1]; DaAHT2_0961 [ADH85664.1]
GT2 (13): DaAHT2_0369 [ADH85075.1]; DaAHT2_0371 [ADH85077.1]; DaAHT2_0384 [ADH85090.1]; DaAHT2_0466 [ADH85172.1]; DaAHT2_1125 [ADH85823.1]; DaAHT2_1756 [ADH86447.1]; DaAHT2_1764 [ADH86455.1]; DaAHT2_2172 [ADH86840.1]; DaAHT2_0318 (fragment) [ADH85029.1]; DaAHT2_1766 [ADH86457.1]; DaAHT2_1809 [ADH86500.1]; DaAHT2_1983 (possible fragment) [ADH86661.1]; DaAHT2_2409 [ADH87074.1]
GT2+GT4 (1): DaAHT2_1843 [ADH86524.1]
GT4 (12): DaAHT2_0372 [ADH85078.1]; DaAHT2_0373 [ADH85079.1]; DaAHT2_0474 [ADH85180.1]; DaAHT2_1085 [ADH85783.1]; DaAHT2_1093 [ADH85791.1]; DaAHT2_1097 [ADH85795.1]; DaAHT2_1337 [ADH86032.1]; DaAHT2_1748 [ADH86439.1]; DaAHT2_1771 [ADH86462.1]; DaAHT2_0374 [ADH85080.1]; DaAHT2_1091 [ADH85789.1]; DaAHT2_1336 [ADH86031.1]
GT5 (1): DaAHT2_2094 [ADH86765.1]
GT9 (1): DaAHT2_1100 [ADH85798.1]
GT19 (1): DaAHT2_0811 [ADH85515.1]
GT26 (1): DaAHT2_1776 [ADH86467.1]
GT28 (1): DaAHT2_1481 [ADH86176.1]
GT30 (1): DaAHT2_0899 [ADH85603.1]
GT35 (2): DaAHT2_1315 [ADH86010.1]; DaAHT2_1036 [ADH85734.1]
GT51 (3): DaAHT2_0246 [ADH84957.1]; DaAHT2_1053 [ADH85751.1]; DaAHT2_1689 [ADH86381.1]
GT119 (1): DaAHT2_1937 [ADH86617.1]
GT121 (1): DaAHT2_1094 (fragment) [ADH85792.1]
CE4 (1): DaAHT2_1747 [ADH86438.1]
CE11 (1): DaAHT2_1075 [ADH85773.1]
CBM48+GH13 (5): DaAHT2_0475 [ADH85181.1]; DaAHT2_0476 [ADH85182.1]; DaAHT2_1058 [ADH85756.1]; DaAHT2_0143 [ADH84856.1]; DaAHT2_1644 [ADH86337.1]